One subsystem of Lelliottia_amnigena_S28_bc28__testmultiplegenomes_RAST_fbamodel_SEED_model (TheMEMOLab/SalmonMicrobialGenomeAtlas_SMGA), a genome-scale metabolic model of Lelliottia amnigena: 6 reactions and 6 genes.
The model file names no subsystems; reactions are grouped by the subsystem or pathway that their identifiers have in BiGG, VMH, KEGG or MetaCyc, so a group may be only a fragment of its pathway.

1. ATP:D-glucose 6-phosphotransferase, EC 2.7.1.1, 2.7.1.2
   ATP + D-Glucose <=> ADP + H+ + D-glucose-6-phosphate  (cytosol_0)
   Genes: Lelliottia_amnigena_S28_bc28__testmultiplegenomes.RAST.CDS.3708

2. dTTP:alpha-D-glucose-1-phosphate thymidylyltransferase, EC 2.7.7.24
   Glucose-1-phosphate + TTP => PPi + dTDPglucose  (cytosol_0)
   Genes: Lelliottia_amnigena_S28_bc28__testmultiplegenomes.RAST.CDS.4001

3. dTDPglucose 4,6-hydro-lyase, EC 4.2.1.46
   dTDPglucose => H2O + dTDP-4-oxo-6-deoxy-D-glucose  (cytosol_0)
   Genes: Lelliottia_amnigena_S28_bc28__testmultiplegenomes.RAST.CDS.3999

4. dTDP-4-dehydro-6-deoxy-D-glucose 3,5-epimerase, EC 5.1.3.13
   dTDP-4-oxo-6-deoxy-D-glucose <=> dTDP-4-oxo-L-rhamnose  (cytosol_0)
   Genes: Lelliottia_amnigena_S28_bc28__testmultiplegenomes.RAST.CDS.4002

5. dTDP-6-deoxy-L-mannose:NADP+ 4-oxidoreductase, EC 1.1.1.133
   NADP + dTDP-rhamnose <=> NADPH + H+ + dTDP-4-oxo-L-rhamnose  (cytosol_0)
   Genes: Lelliottia_amnigena_S28_bc28__testmultiplegenomes.RAST.CDS.4000

6. 1D myo Inositol 3 phosphate phosphohydrolase, EC 3.1.3.25
   H2O + Inositol 3-phosphate => Phosphate + L-Inositol  (cytosol_0)
   Genes: Lelliottia_amnigena_S28_bc28__testmultiplegenomes.RAST.CDS.3592

Subsystem: Streptomycin biosynthesis